FMN biosynthesis in Echinococcus granulosus

Class: Cofactor biosynthesis. Proteins placed by automatic annotation (unreviewed entries).

Other members. Genes: EGR_03503 (W6V5R4)
